Organism: Leptospira fainei serovar Hurstbridge str. BUT 6. Proteins placed by automatic annotation (unreviewed entries).

Member: acyl phosphate:glycerol-3-phosphate acyltransferase (EC 2.3.1.275). Genes: plsY (LEP1GSC058_1517, S3W3W4)
  an acyl phosphate + sn-glycerol 3-phosphate = a 1-acyl-sn-glycero-3-phosphate + phosphate [RHEA:34075]
Member: phosphate acyltransferase (EC 2.3.1.274). Genes: plsX (LEP1GSC058_1268, S3VIK9)
  a fatty acyl-[ACP] + phosphate = an acyl phosphate + holo-[ACP] [RHEA:42292]

Pathway: phospholipid metabolism (lipid metabolism) in Leptospira fainei serovar Hurstbridge str. BUT 6.
